Fructose and mannose metabolism in Paraburkholderia fungorum
Subsystem of Paraburkholderia_fungorum_MAG_02_testmultiplegenomes (TheMEMOLab/SalmonMicrobialGenomeAtlas_SMGA), a genome-scale metabolic model of Paraburkholderia fungorum. It holds 11 reactions and 13 genes.

reaction | equation | compartment | EC | gene rule | PMID
FBA2: D-Fructose 1-Phosphate D-Glyceraldehyde-3-Phosphate-Lyase | D-Fructose 1-phosphate <=> Dihydroxyacetone phosphate + D-Glyceraldehyde | cytosol | 4.1.2.13 | Paraburkholderia_fungorum_MAG_02__testmultiplegenomes.RAST.CDS.7945 | -
MAN1PT: mannose-1-phosphate guanylyltransferase | GTP + H+ + D-Mannose 1-phosphate => GDP-alpha-D-mannose(2-) + Diphosphate | cytosol | 2.7.7.13 | Paraburkholderia_fungorum_MAG_02__testmultiplegenomes.RAST.CDS.8468 or Paraburkholderia_fungorum_MAG_02__testmultiplegenomes.RAST.CDS.2515 | -
GMAND: GDP-D-Mannose Dehydratase | GDP-alpha-D-mannose(2-) => GDP-4-dehydro-6-deoxy-alpha-D-mannose(2-) + H2O | cytosol | 4.2.1.47 | Paraburkholderia_fungorum_MAG_02__testmultiplegenomes.RAST.CDS.8472 | -
GFUCS: GDP-L-Fucose Synthase | GDP-4-dehydro-6-deoxy-alpha-D-mannose(2-) + H+ + NADPH => GDP-L-fucose(2-) + NADP+ | cytosol | 1.1.1.271 | Paraburkholderia_fungorum_MAG_02__testmultiplegenomes.RAST.CDS.8473 | -
MAN1PT2: Mannose-1-Phosphate Guanylyltransferase (GDP) | GDP + H+ + D-Mannose 1-phosphate => GDP-alpha-D-mannose(2-) + phosphate | cytosol | 2.7.7.22 | Paraburkholderia_fungorum_MAG_02__testmultiplegenomes.RAST.CDS.2515 or Paraburkholderia_fungorum_MAG_02__testmultiplegenomes.RAST.CDS.8468 | -
MAN6PI: Mannose-6-Phosphate Isomerase | D-Mannose 6-phosphate <=> D-Fructose 6-phosphate | cytosol | 5.3.1.8 | Paraburkholderia_fungorum_MAG_02__testmultiplegenomes.RAST.CDS.2515 or Paraburkholderia_fungorum_MAG_02__testmultiplegenomes.RAST.CDS.8468 or Paraburkholderia_fungorum_MAG_02__testmultiplegenomes.RAST.CDS.1777 or Paraburkholderia_fungorum_MAG_02__testmultiplegenomes.RAST.CDS.2992 or Paraburkholderia_fungorum_MAG_02__testmultiplegenomes.RAST.CDS.3722 | -
F6PE4PL: D-Fructose-6-phosphate D-erythrose-4-phosphate-lyase | D-Fructose 6-phosphate + phosphate => Acetyl phosphate + D-Erythrose 4-phosphate + H2O | cytosol | - | Paraburkholderia_fungorum_MAG_02__testmultiplegenomes.RAST.CDS.5629 | -
MANISO: mannose isomerase | D-Mannose <=> D-Fructose | cytosol | - | Paraburkholderia_fungorum_MAG_02__testmultiplegenomes.RAST.CDS.363 | -
HEX7: Hexokinase (D-Fructose:ATP) | ATP + D-Fructose => ADP + D-Fructose 6-phosphate + H+ | cytosol | 2.7.1.1, 2.7.1.4 | Paraburkholderia_fungorum_MAG_02__testmultiplegenomes.RAST.CDS.364 | -
XYLI2: xylose isomerase | D-glucose <=> D-Fructose | cytosol | 5.3.1.5 | Paraburkholderia_fungorum_MAG_02__testmultiplegenomes.RAST.CDS.6643 | -
SBTD_D2: D-Sorbitol Dehydrogenase (D-Fructose Producing) | NAD+ + D-glucitol => D-Fructose + H+ + NADH | cytosol | 1.1.1.14, 1.1.1.15 | Paraburkholderia_fungorum_MAG_02__testmultiplegenomes.RAST.CDS.1153 | -